Git2
Organism: Mus musculus (translated from human by orthology)
Identifier: E9PVA6

Regulation collected from pathway and interaction resources:
Pak1 acts on Git2 [Adhesome, HINT, HPRD, IntAct, NetPath, PhosphoPoint, SPIKE, Wang; PMID 11157752, 16628223, 35271311]
Grk2 (G protein-coupled receptor kinase 2) acts on Git2 [HPRD, PhosphoPoint, SPIKE; PMID 10896954, 16189514]
Pak3 (Serine/threonine-protein kinase PAK 3) acts on Git2 [HPRD, PhosphoPoint; PMID 10896954]
Ptpn12 (Tyrosine-protein phosphatase non-receptor type 12) inhibits Git2 [SIGNOR; PMID 16317044]
Signalling regulators without a cited paper, each acts on Git2: Atm [PhosphoSite, iPTMnet]; Tgfbr1 [PhosphoPoint]
Signalling regulators without a cited paper, each activates Git2: Aurkb, Fyn, Ptk2, Src, Yes1 [Wang]
Ar (Androgen receptor) regulates transcription of Git2 [HTRIdb; PMID 20610535]
Foxp3 (Forkhead box protein P3) regulates transcription of Git2 [HTRIdb; PMID 20554955]
Binding partners, no direction known: Arhgef6 [HINT, HuRI, IntAct, Wang; PMID 33961781, 32296183]; Git1 [Adhesome, HINT, HPRD, Lit-BM-17, SPIKE; PMID 12473661, 16628223, 33961781]; Ikbkg [InnateDB, IntAct, Lit-BM-17; PMID 21988832]; Nck2 [Adhesome, Wang; PMID 26186194]; Pak2 [HINT, IntAct, SPIKE; PMID 17353931, 26496610, 35271311, 17145710]; Tgfb1i1 [Adhesome, HPRD, Wang; PMID 10330411]; Tnip1 [InnateDB, Lit-BM-17; PMID 21988832]; Traf1 [InnateDB, Lit-BM-17; PMID 21988832]; Tsn [InnateDB, Lit-BM-17; PMID 21988832]